Organism: Arabidopsis thaliana
Source: MapMan bin assignment (PLAZA 5.0)

Genes assigned to this bin (2):
- Hrd1B (RING/U-box superfamily protein)
- Hrd1A (RING/U-box superfamily protein)

MapMan bin: Protein homeostasis > ubiquitin-proteasome system > membrane-associated protein degradation > ER-associated protein degradation (ERAD) > HRD1 E3 ubiquitin ligase complex > E3 ubiquitin ligase component HRD1
Identifier: 19.2.4.2.1.1
Parent bin: Protein homeostasis > ubiquitin-proteasome system > membrane-associated protein degradation > ER-associated protein degradation (ERAD) > HRD1 E3 ubiquitin ligase complex
